MapMan bin: Clade-specific metabolism > Brassicaceae > glucosinolate biosynthesis > benzenic and indolic core structure
Species: Medicago truncatula
Database: MapMan bin assignment (PLAZA 5.0)
Identifier: 30.1.1.6
Parent bin: Clade-specific metabolism > Brassicaceae > glucosinolate biosynthesis
Child terms with annotated genes: Clade-specific metabolism > Brassicaceae > glucosinolate biosynthesis > benzenic and indolic core structure > glutathione S-transferase (4)

Clade-specific metabolism > Brassicaceae > glucosinolate biosynthesis > benzenic and indolic core structure > glutathione S-transferase (4):
- Medtr3g450930
- Medtr5g090910
- Medtr5g090920
- Medtr3g450790
